# ABC transporters - Rhizobium jaguaris (part 1 of 2)
KEGG pathway rjg02010
Organism: Rhizobium jaguaris (Prokaryotes > Bacteria > Alphaproteobacteria > Rhizobium)
Projected from a reference pathway through KEGG orthologs, so not all of it need apply to this organism.
Class: Environmental Information Processing > Membrane transport

Interactions and regulation (reference wiring, genes placed by orthology)
- Key: -> activation, -| inhibition, => induced expression, =| repressed expression, --- binding, -+- dissociation, ..> indirect effect, -/- lost interaction, ... state change.
- Sulfate/Thiosulfate is linked to the complex of cysA + cysW + cysT (relation type not given)
- Orthophosphate is linked to the complex of pstB/CCGE525_03670 [pstB] + pstA + pstC + pstS/CCGE525_03655 [pstS] (relation type not given)
- L-Glutamine is linked to the complex of glnQ + glnP + glnH (relation type not given)
- Orthophosphoric monoester is linked to the complex of phnC + phnE + phnD (relation type not given)
- Capsular polysaccharide is linked to the complex of CCGE525_08100 [kpsT] + CCGE525_08095 [kpsE]/CCGE525_08105 [kpsE] (relation type not given)
- Lipopolysaccharide is linked to the complex of CCGE525_26975 [wzt] + CCGE525_26980 [wzm] (relation type not given)
- Taurine is linked to the complex of CCGE525_16660 [tauB] + CCGE525_16665 [tauC] + tauA (relation type not given)
- Alkanesulfonate is linked to the complex of CCGE525_11710 [ssuB] group (CCGE525_11710 [ssuB], CCGE525_20560 [ssuB], CCGE525_31200 [ssuB], CCGE525_31700 [ssuB]) + ssuC/CCGE525_20555 [ssuC]/CCGE525_31205 [ssuC] + CCGE525_11725 [ssuA] group (CCGE525_11725 [ssuA], CCGE525_20565 [ssuA], CCGE525_20570 [ssuA], CCGE525_31195 [ssuA], CCGE525_31695 [ssuA]) (relation type not given)
- Octopine/Nopaline is linked to the complex of CCGE525_28765 [occP]/CCGE525_31560 [occP] + CCGE525_28755 [occQ]/CCGE525_31550 [occQ]/CCGE525_32475 [occQ] + CCGE525_28760 [occM]/CCGE525_31555 [occM]/CCGE525_32480 [occM] + CCGE525_28750 [occT] group (CCGE525_28750 [occT], CCGE525_31545 [occT], CCGE525_31565 [occT], CCGE525_32450 [occT]) (relation type not given)
- Lipo-oligosaccharide is linked to the complex of nodI + CCGE525_35055 [nodJ] (relation type not given)
- Spermidine/Putrescine is linked to the complex of CCGE525_23140 [potA]/CCGE525_26695 [potA] + CCGE525_26705 [potB] + CCGE525_26700 [potC] + CCGE525_26710 [potD] (relation type not given)
- Thiamine is linked to the complex of CCGE525_21360 [thiQ] + thiP + CCGE525_21350 [thiB] (relation type not given)
- Fe3+ is linked to the complex of CCGE525_01190 [afuC] group (CCGE525_01190 [afuC], CCGE525_12335 [afuC], CCGE525_15435 [afuC], CCGE525_29820 [afuC], CCGE525_31505 [afuC]) + CCGE525_01185 [afuB] group (CCGE525_01185 [afuB], CCGE525_12340 [afuB], CCGE525_15430 [afuB], CCGE525_29830 [afuB], CCGE525_31510 [afuB]) + CCGE525_01180 [afuA] group (CCGE525_01180 [afuA], CCGE525_12345 [afuA], CCGE525_15425 [afuA], CCGE525_29825 [afuA], CCGE525_31515 [afuA]) (relation type not given)
- Molybdate is linked to the complex of modC + CCGE525_21875 [modB] + CCGE525_21870 [modA]/CCGE525_27910 [modA] (relation type not given)
- L-Cystine is linked to the complex of CCGE525_21505 [tcyC] + CCGE525_21500 [tcyB] + CCGE525_21495 [tcyA] (relation type not given)
- L-Amino acid is linked to the complex of CCGE525_09650 [aapP]/CCGE525_37920 [aapP] + CCGE525_09655 [aapM]/CCGE525_37925 [aapM] + CCGE525_09660 [aapQ]/CCGE525_37930 [aapQ] + CCGE525_09665 [aapJ]/CCGE525_37935 [aapJ] (relation type not given)
- Lipoprotein is linked to the complex of CCGE525_08240 [lolD] + CCGE525_08235 [lolC_E_F] (relation type not given)
- Mannopine is linked to the complex of CCGE525_26505 [attB] + CCGE525_26515 [attA1] + CCGE525_26500 [attC] + CCGE525_26510 [attA2] (relation type not given)
- Putrescine is linked to the complex of CCGE525_04430 [potI] + CCGE525_04420 [potG] + CCGE525_04415 [potF] + CCGE525_04425 [potH] (relation type not given)
- Lipopolysaccharide is linked to the complex of lptB + lptG + CCGE525_07390 [lptF] (relation type not given)
- Heme is linked to the complex of ccmA + ccmB + CCGE525_20095 [ccmC] (relation type not given)
- Maltose/Maltodextrin is linked to ugpC group (ugpC, CCGE525_13150 [malK], CCGE525_13240 [malK], CCGE525_18335 [malK], CCGE525_32950 [malK], CCGE525_11450 [msmX], CCGE525_18510 [msmX], CCGE525_18770 [msmX], CCGE525_23205 [msmX], CCGE525_24885 [msmX], CCGE525_28240 [msmX], CCGE525_30420 [msmX], CCGE525_32735 [msmX], CCGE525_32815 [msmX], CCGE525_33145 [msmX], CCGE525_33150 [msmX]) (relation type not given)
- Betaine/Choline/L-Proline is linked to the complex of choV group (choV, CCGE525_12095 [proV], CCGE525_23445 [proV], CCGE525_27880 [proV]) + choW group (choW, CCGE525_12090 [proW], CCGE525_23450 [proW], CCGE525_27870 [proW], CCGE525_27875 [proW]) + CCGE525_02695 [proX] group (CCGE525_02695 [proX], CCGE525_12085 [proX], CCGE525_14235 [proX], CCGE525_18275 [proX], CCGE525_23455 [proX], CCGE525_27885 [proX]) (relation type not given)
- Betaine/Choline/L-Proline is linked to the complex of CCGE525_03520 [opuA]/CCGE525_14965 [opuA]/CCGE525_27440 [opuA] + CCGE525_03515 [opuBD] group (CCGE525_03515 [opuBD], CCGE525_03525 [opuBD], CCGE525_14970 [opuBD], CCGE525_14975 [opuBD], CCGE525_27445 [opuBD], CCGE525_27450 [opuBD]) + CCGE525_03530 [opuC] group (CCGE525_03530 [opuC], CCGE525_14980 [opuC], CCGE525_26065 [opuC], CCGE525_27455 [opuC]) (relation type not given)
- Galactose oligosaccharide/Cyclomaltodextrin/Maltodextrin is linked to ugpC group (relation type not given)
- Hydroxyproline is linked to the complex of CCGE525_00905 [lhpP] + CCGE525_00900 [lhpM] + CCGE525_00890 [lhpO] + CCGE525_00895 [lhpN] (relation type not given)
- L-Valine/L-Leucine/L-Isoleucine is linked to the complex of CCGE525_03955 [livF] group (CCGE525_03955 [livF], CCGE525_15955 [livF], CCGE525_18700 [livF], CCGE525_27315 [livF], CCGE525_29885 [livF], CCGE525_34380 [livF], CCGE525_37475 [livF]) + CCGE525_03950 [livG] group (CCGE525_03950 [livG], CCGE525_15960 [livG], CCGE525_18695 [livG], CCGE525_27320 [livG], CCGE525_29890 [livG], CCGE525_34360 [livG], CCGE525_37495 [livG]) + livM group (livM, CCGE525_03965 [livM], CCGE525_18710 [livM], CCGE525_29895 [livM], CCGE525_34370 [livM], CCGE525_37485 [livM]) + CCGE525_03960 [livH] group (CCGE525_03960 [livH], CCGE525_07485 [livH], CCGE525_15970 [livH], CCGE525_18705 [livH], CCGE525_27310 [livH], CCGE525_29900 [livH], CCGE525_34365 [livH], CCGE525_37490 [livH]) + CCGE525_11095 [livK] group (CCGE525_11095 [livK], CCGE525_15945 [livK], CCGE525_18665 [livK], CCGE525_27325 [livK], CCGE525_29905 [livK], CCGE525_30645 [livK], CCGE525_34375 [livK], CCGE525_37480 [livK]) (relation type not given)
- Melibiose/Raffinose/Isomaltotriose is linked to the complex of CCGE525_11450 [msmX] group (ugpC, CCGE525_11450 [msmX], CCGE525_18510 [msmX], CCGE525_18770 [msmX], CCGE525_23205 [msmX], CCGE525_24885 [msmX], CCGE525_28240 [msmX], CCGE525_30420 [msmX], CCGE525_32735 [msmX], CCGE525_32815 [msmX], CCGE525_33145 [msmX], CCGE525_33150 [msmX]) + CCGE525_13160 [msmG] group (CCGE525_13160 [msmG], CCGE525_15655 [msmG], CCGE525_21050 [msmG], CCGE525_29015 [msmG], CCGE525_32410 [msmG], CCGE525_33100 [msmG]) + CCGE525_13165 [msmF] group (CCGE525_13165 [msmF], CCGE525_15660 [msmF], CCGE525_21055 [msmF], CCGE525_29020 [msmF], CCGE525_32405 [msmF]) + CCGE525_13170 [msmE] group (CCGE525_13170 [msmE], CCGE525_15665 [msmE], CCGE525_21060 [msmE], CCGE525_29025 [msmE], CCGE525_32400 [msmE]) (relation type not given)
- Lactose/L-Arabinose is linked to the complex of ugpC + CCGE525_00405 [lacG] + CCGE525_00410 [lacF] + CCGE525_00415 [lacE] (relation type not given)
- Mannitol/D-Sorbitol is linked to the complex of ugpC group + CCGE525_18340 [smoG] + CCGE525_18345 [smoF] + CCGE525_18350 [smoE] (relation type not given)
- D-Methionine is linked to the complex of CCGE525_16640 [metN]/CCGE525_18800 [metN] + CCGE525_16645 [metI]/CCGE525_18795 [metI] + CCGE525_16635 [metQ]/CCGE525_18790 [metQ] (relation type not given)
- Urea is linked to the complex of urtD + urtC + urtB + urtA (relation type not given)
- Sucrose/Maltose/alpha,alpha-Trehalose is linked to the complex of CCGE525_04335 [aglE] + CCGE525_11450 [msmX] group + CCGE525_04345 [aglG] + CCGE525_04340 [aglF] (relation type not given)
- Oligopeptide is linked to the complex of CCGE525_14330 [oppF] + CCGE525_14325 [oppD] + CCGE525_14320 [oppC] + CCGE525_14315 [oppB] + CCGE525_14310 [oppA] (relation type not given)
- Dipeptide/Heme/5-Aminolevulinate is linked to the complex of CCGE525_04570 [dppF]/CCGE525_16465 [dppF] + CCGE525_04565 [dppD]/CCGE525_16460 [dppD] + CCGE525_04560 [dppC]/CCGE525_16455 [dppC] + CCGE525_04555 [dppB]/CCGE525_16450 [dppB] + CCGE525_04550 [dppA]/CCGE525_16445 [dppA] (relation type not given)
- alpha,alpha-Trehalose/Maltose is linked to the complex of CCGE525_13150 [malK] group (ugpC, CCGE525_13150 [malK], CCGE525_13240 [malK], CCGE525_18335 [malK], CCGE525_32950 [malK]) + CCGE525_24470 [thuG] + CCGE525_24475 [thuF] + CCGE525_24480 [thuE] (relation type not given)
- Glutathione is linked to the complex of CCGE525_30350 [gsiD] + CCGE525_30355 [gsiC] + CCGE525_30360 [gsiB] (relation type not given)
- Cellobiose is linked to CCGE525_11450 [msmX] group (relation type not given)
- alpha-1,5-L-Arabinobiose/alpha-1,5-L-Arabinotriose/alpha-1,5-L-Arabinotetraose is linked to CCGE525_11450 [msmX] group (relation type not given)
- Chitobiose is linked to CCGE525_11450 [msmX] group (relation type not given)
- Phospholipid is linked to the complex of CCGE525_11495 [mlaF] + CCGE525_11500 [mlaE] + CCGE525_11490 [mlaD] (relation type not given)
- Fe(III)hydroxamate is linked to the complex of CCGE525_33425 [fhuD] + fhuB + CCGE525_33420 [fhuC] (relation type not given)
- D-Glucose/D-Mannose is linked to the complex of CCGE525_11450 [msmX] group + CCGE525_11455 [gtsC] group (CCGE525_11455 [gtsC], CCGE525_18505 [gtsC], CCGE525_18625 [gtsC], CCGE525_23210 [gtsC], CCGE525_30425 [gtsC], CCGE525_32730 [gtsC]) + CCGE525_11460 [gtsB] group (CCGE525_11460 [gtsB], CCGE525_18500 [gtsB], CCGE525_18630 [gtsB], CCGE525_23215 [gtsB], CCGE525_30430 [gtsB], CCGE525_32725 [gtsB]) + CCGE525_11465 [gtsA] group (CCGE525_11465 [gtsA], CCGE525_18515 [gtsA], CCGE525_18635 [gtsA], CCGE525_23220 [gtsA], CCGE525_30435 [gtsA], CCGE525_32720 [gtsA]) (relation type not given)
- Adenosine/Inosine/Uridine is linked to the complex of CCGE525_01495 [bmpA] group (CCGE525_01495 [bmpA], CCGE525_10090 [bmpA], CCGE525_23040 [bmpA], CCGE525_31005 [bmpA], CCGE525_31050 [bmpA]) + CCGE525_01510 [nupC] group (CCGE525_01510 [nupC], CCGE525_10085 [nupC], CCGE525_23020 [nupC], CCGE525_31020 [nupC], CCGE525_31060 [nupC]) + CCGE525_01500 [nupA] group (CCGE525_01500 [nupA], CCGE525_10075 [nupA], CCGE525_23030 [nupA], CCGE525_31010 [nupA], CCGE525_31070 [nupA]) + CCGE525_01505 [nupB] group (CCGE525_01505 [nupB], CCGE525_10080 [nupB], CCGE525_23025 [nupB], CCGE525_31015 [nupB], CCGE525_31055 [nupB]) (relation type not given)
- Zinc cation is linked to the complex of CCGE525_11920 [znuC] + znuB + CCGE525_11925 [znuA] (relation type not given)
- L-Arabinose is linked to the complex of CCGE525_18585 [araG] + araH + CCGE525_18590 [araF] (relation type not given)
- D-Xylose is linked to the complex of CCGE525_14715 [xylG]/CCGE525_29220 [xylG] + CCGE525_14710 [xylH]/CCGE525_29225 [xylH] + xylF/CCGE525_29215 [xylF] (relation type not given)
- AI-2/D-Ribose/D-Xylose is linked to the complex of CCGE525_01025 [rbsA] group (CCGE525_01025 [rbsA], CCGE525_18070 [rbsA], CCGE525_24100 [rbsA], CCGE525_24540 [rbsA], CCGE525_27215 [rbsA], CCGE525_27580 [rbsA], CCGE525_27955 [rbsA], CCGE525_29315 [rbsA], CCGE525_29530 [rbsA], CCGE525_32525 [rbsA], CCGE525_32530 [rbsA], CCGE525_33030 [rbsA]) + CCGE525_18065 [rbsC] group (CCGE525_18065 [rbsC], CCGE525_24105 [rbsC], CCGE525_24270 [rbsC], CCGE525_24535 [rbsC], CCGE525_27205 [rbsC], CCGE525_27575 [rbsC], CCGE525_27585 [rbsC], CCGE525_27655 [rbsC], CCGE525_27665 [rbsC], CCGE525_27960 [rbsC], CCGE525_29320 [rbsC], CCGE525_29325 [rbsC], CCGE525_29525 [rbsC], CCGE525_31740 [rbsC], CCGE525_32515 [rbsC], CCGE525_32520 [rbsC], CCGE525_33035 [rbsC], CCGE525_33040 [rbsC]) + CCGE525_01015 [rbsB] group (CCGE525_01015 [rbsB], CCGE525_18060 [rbsB], CCGE525_24285 [rbsB], CCGE525_24530 [rbsB], CCGE525_27210 [rbsB], CCGE525_27570 [rbsB], CCGE525_27660 [rbsB], CCGE525_27950 [rbsB], CCGE525_29310 [rbsB], CCGE525_29535 [rbsB], CCGE525_31750 [rbsB], CCGE525_32535 [rbsB], CCGE525_33025 [rbsB]) (relation type not given)
- D-Galactofuranose is linked to the complex of CCGE525_10095 [ytfQ] + CCGE525_10100 [ytfR] + yjfF/CCGE525_10105 [ytfT] (relation type not given)
- Biotin is linked to the complex of CCGE525_05520 [bioN] + CCGE525_05525 [bioM] + CCGE525_05515 [bioY] (relation type not given)
- D-Fructose is linked to the complex of CCGE525_03450 [frcA] + CCGE525_03445 [frcC] + CCGE525_03440 [frcB] (relation type not given)
- D-Rhamnose is linked to the complex of CCGE525_30570 [rhaT] + CCGE525_30580 [rhaQ] + CCGE525_30575 [rhaP] + rhaS (relation type not given)
- Erythritol is linked to the complex of CCGE525_32045 [eryE]/CCGE525_32365 [eryE] + CCGE525_32040 [eryF]/CCGE525_32370 [eryF] + CCGE525_32035 [eryG]/CCGE525_32355 [eryG] (relation type not given)
- Xylitol is linked to the complex of CCGE525_31930 [xltA] + CCGE525_31925 [xltB] + CCGE525_31920 [xltC] (relation type not given)
- Biotin is linked to CCGE525_05515 [bioY] (relation type not given)
- sn-Glycerol 3-phosphate is linked to the complex of CCGE525_09215 [ugpC] + CCGE525_09220 [ugpE]/CCGE525_32670 [ugpE]/CCGE525_33385 [ugpE] + CCGE525_09225 [ugpA]/CCGE525_32665 [ugpA]/CCGE525_33380 [ugpA] + CCGE525_09230 [ugpB]/CCGE525_32660 [ugpB]/CCGE525_33375 [ugpB] (relation type not given)
- myo-Inositol is linked to the complex of CCGE525_21590 [inositol transport system ATP-binding protein] + CCGE525_21585 [inositol transport system permease protein] + CCGE525_21595 [inositol transport system substrate-binding protein]/CCGE525_24625 [inositol transport system substrate-binding protein] (relation type not given)

Genes
- CCGE525_30075: sulfate ABC transporter substrate-binding protein [K23163]
- cysT (CCGE525_30070): sulfate ABC transporter permease subunit CysT [K02046]
- cysW (CCGE525_30065): sulfate ABC transporter permease subunit CysW [K02047]
- cysA (CCGE525_30060): sulfate ABC transporter ATP-binding protein [K02045; EC 7.3.2.3]
- tauA (CCGE525_16655): taurine ABC transporter substrate-binding protein [K15551]
- CCGE525_16665: ABC transporter permease subunit [K15552]
- CCGE525_16660: ATP-binding cassette domain-containing protein [K10831; EC 7.6.2.7]
- CCGE525_11725: aliphatic sulfonate ABC transporter substrate-binding protein [K15553]
- CCGE525_20565: ABC transporter substrate-binding protein [K15553]
- CCGE525_20570: ABC transporter substrate-binding protein [K15553]
- CCGE525_31195: ABC transporter substrate-binding protein [K15553]
- CCGE525_31695: aliphatic sulfonate ABC transporter substrate-binding protein [K15553]
- ssuC (CCGE525_11715): aliphatic sulfonate ABC transporter permease SsuC [K15554]
- CCGE525_20555: ABC transporter permease [K15554]
- CCGE525_31205: ABC transporter permease [K15554]
- CCGE525_11710: ATP-binding cassette domain-containing protein [K15555; EC 7.6.2.14]
- CCGE525_20560: ABC transporter ATP-binding protein [K15555; EC 7.6.2.14]
- CCGE525_31200: ABC transporter ATP-binding protein [K15555; EC 7.6.2.14]
- CCGE525_31700: ABC transporter ATP-binding protein [K15555; EC 7.6.2.14]
- CCGE525_21870: molybdate ABC transporter substrate-binding protein [K02020]
- CCGE525_27910: molybdate ABC transporter substrate-binding protein [K02020]
- CCGE525_21875: molybdate ABC transporter permease subunit [K02018]
- modC (CCGE525_21880): molybdenum ABC transporter ATP-binding protein [K02017; EC 7.3.2.5]
- CCGE525_01180: iron ABC transporter substrate-binding protein [K02012]
- CCGE525_12345: extracellular solute-binding protein [K02012]
- CCGE525_15425: extracellular solute-binding protein [K02012]
- CCGE525_29825: extracellular solute-binding protein [K02012]
- CCGE525_31515: extracellular solute-binding protein [K02012]
- CCGE525_01185: iron ABC transporter permease [K02011]
- CCGE525_12340: iron ABC transporter permease [K02011]
- CCGE525_15430: iron ABC transporter permease [K02011]
- CCGE525_29830: iron ABC transporter permease [K02011]
- CCGE525_31510: iron ABC transporter permease [K02011]
- CCGE525_01190: ABC transporter ATP-binding protein [K02010; EC 7.2.2.7]
- CCGE525_12335: ABC transporter ATP-binding protein [K02010; EC 7.2.2.7]
- CCGE525_15435: ABC transporter ATP-binding protein [K02010; EC 7.2.2.7]
- CCGE525_29820: ABC transporter ATP-binding protein [K02010; EC 7.2.2.7]
- CCGE525_31505: ABC transporter ATP-binding protein [K02010; EC 7.2.2.7]
- CCGE525_21350: thiamine ABC transporter substrate binding subunit [K02064]
- thiP (CCGE525_21355): thiamine/thiamine pyrophosphate ABC transporter permease ThiP [K02063]
- CCGE525_21360: ATP-binding cassette domain-containing protein [K02062; EC 7.6.2.15]
- CCGE525_26710: extracellular solute-binding protein [K11069]
- CCGE525_26700: ABC transporter permease [K11070]
- CCGE525_26705: ABC transporter permease [K11071]
- CCGE525_23140: ABC transporter ATP-binding protein [K11072; EC 7.6.2.11]
- CCGE525_26695: ABC transporter ATP-binding protein [K11072; EC 7.6.2.11]
- CCGE525_04415: polyamine ABC transporter substrate-binding protein [K11073]
- CCGE525_04430: ABC transporter permease subunit [K11074]
- CCGE525_04425: ABC transporter permease subunit [K11075]
- CCGE525_04420: ABC transporter ATP-binding protein [K11076; EC 7.6.2.16]
- CCGE525_26500: extracellular solute-binding protein [K11077]
- CCGE525_26505: ABC transporter permease [K11078]
- CCGE525_26510: ABC transporter permease [K11079]
- CCGE525_26515: ABC transporter ATP-binding protein [K11080]
- CCGE525_02695: choline ABC transporter substrate-binding protein [K02002]
- CCGE525_12085: ABC transporter substrate-binding protein [K02002]
- CCGE525_14235: choline ABC transporter substrate-binding protein [K02002]
- CCGE525_18275: amino acid-binding protein [K02002]
- CCGE525_23455: ABC transporter substrate-binding protein [K02002]
- CCGE525_27885: glycine betaine ABC transporter substrate-binding protein [K02002]
- CCGE525_12090: proline/glycine betaine ABC transporter permease [K02001]
- choW (CCGE525_14240): choline ABC transporter permease subunit [K02001]
- CCGE525_23450: proline/glycine betaine ABC transporter permease [K02001]
- CCGE525_27870: ABC transporter permease subunit [K02001]
- CCGE525_27875: ABC transporter permease subunit [K02001]
- CCGE525_12095: glycine betaine/L-proline ABC transporter ATP-binding protein [K02000; EC 7.6.2.9]
- choV (CCGE525_14245): choline ABC transporter ATP-binding protein [K02000; EC 7.6.2.9]
- CCGE525_23445: glycine betaine/L-proline ABC transporter ATP-binding protein [K02000; EC 7.6.2.9]
- CCGE525_27880: glycine betaine/L-proline ABC transporter ATP-binding protein [K02000; EC 7.6.2.9]
- CCGE525_03530: ABC transporter substrate-binding protein [K05845]
- CCGE525_14980: ABC transporter [K05845]
- CCGE525_26065: ABC transporter substrate-binding protein [K05845]
- CCGE525_27455: ABC transporter substrate-binding protein [K05845]
- CCGE525_03515: ABC transporter permease [K05846]
- CCGE525_03525: ABC transporter permease [K05846]
- CCGE525_14970: ABC transporter permease [K05846]
- CCGE525_14975: ABC transporter permease [K05846]
- CCGE525_27445: ABC transporter permease subunit [K05846]
- CCGE525_27450: ABC transporter permease [K05846]
- CCGE525_03520: ABC transporter ATP-binding protein [K05847; EC 7.6.2.9]
- CCGE525_14965: ABC transporter ATP-binding protein [K05847; EC 7.6.2.9]
- CCGE525_27440: ATP-binding cassette domain-containing protein [K05847; EC 7.6.2.9]
- ugpC (CCGE525_01765): sn-glycerol-3-phosphate ABC transporter ATP-binding protein UgpC [K10111; EC 7.5.2.-]
- CCGE525_13150: ABC transporter ATP-binding protein [K10111; EC 7.5.2.-]
- CCGE525_13240: ABC transporter ATP-binding protein [K10111; EC 7.5.2.-]
- CCGE525_18335: ABC transporter ATP-binding protein [K10111; EC 7.5.2.-]
- ugpC (CCGE525_21220): sn-glycerol-3-phosphate ABC transporter ATP-binding protein UgpC [K10111; EC 7.5.2.-]
- ugpC (CCGE525_30910): sn-glycerol-3-phosphate ABC transporter ATP-binding protein UgpC [K10111; EC 7.5.2.-]
- CCGE525_32950: ABC transporter ATP-binding protein [K10111; EC 7.5.2.-]
- ugpC (CCGE525_33095): sn-glycerol-3-phosphate ABC transporter ATP-binding protein UgpC [K10111; EC 7.5.2.-]
- CCGE525_11450: ABC transporter ATP-binding protein [K10112; EC 7.5.2.-]
- ugpC (CCGE525_18225): sn-glycerol-3-phosphate ABC transporter ATP-binding protein UgpC [K10112; EC 7.5.2.-]
- CCGE525_18510: ABC transporter ATP-binding protein [K10112; EC 7.5.2.-]
- ugpC (CCGE525_18620): sn-glycerol-3-phosphate ABC transporter ATP-binding protein UgpC [K10112; EC 7.5.2.-]
- CCGE525_18770: ABC transporter ATP-binding protein [K10112; EC 7.5.2.-]
- ugpC (CCGE525_21045): sn-glycerol-3-phosphate ABC transporter ATP-binding protein UgpC [K10112; EC 7.5.2.-]
- ugpC (CCGE525_21100): sn-glycerol-3-phosphate ABC transporter ATP-binding protein UgpC [K10112; EC 7.5.2.-]
- CCGE525_23205: ATP-binding cassette domain-containing protein [K10112; EC 7.5.2.-]
- ugpC (CCGE525_23415): sn-glycerol-3-phosphate ABC transporter ATP-binding protein UgpC [K10112; EC 7.5.2.-]
- ugpC (CCGE525_24115): sn-glycerol-3-phosphate ABC transporter ATP-binding protein UgpC [K10112; EC 7.5.2.-]
- CCGE525_24885: ABC transporter ATP-binding protein [K10112; EC 7.5.2.-]
- ugpC (CCGE525_27850): sn-glycerol-3-phosphate ABC transporter ATP-binding protein UgpC [K10112; EC 7.5.2.-]
- CCGE525_28240: ABC transporter ATP-binding protein [K10112; EC 7.5.2.-]
- ugpC (CCGE525_29005): sn-glycerol-3-phosphate ABC transporter ATP-binding protein UgpC [K10112; EC 7.5.2.-]
- CCGE525_30420: ATP-binding cassette domain-containing protein [K10112; EC 7.5.2.-]
- ugpC (CCGE525_32130): sn-glycerol-3-phosphate ABC transporter ATP-binding protein UgpC [K10112; EC 7.5.2.-]
- ugpC (CCGE525_32420): sn-glycerol-3-phosphate ABC transporter ATP-binding protein UgpC [K10112; EC 7.5.2.-]
- CCGE525_32735: ABC transporter ATP-binding protein [K10112; EC 7.5.2.-]
- CCGE525_32815: ABC transporter ATP-binding protein [K10112; EC 7.5.2.-]
- CCGE525_33145: ABC transporter ATP-binding protein [K10112; EC 7.5.2.-]
- CCGE525_33150: ABC transporter ATP-binding protein [K10112; EC 7.5.2.-]
- ugpC (CCGE525_34620): sn-glycerol-3-phosphate ABC transporter ATP-binding protein UgpC [K10112; EC 7.5.2.-]
- CCGE525_13170: carbohydrate ABC transporter substrate-binding protein [K10117]
- CCGE525_15665: extracellular solute-binding protein [K10117]
- CCGE525_21060: extracellular solute-binding protein [K10117]
